Ascorbate and aldarate metabolism - Pseudomonas lundensis
KEGG pathway plq00053
Organism: Pseudomonas lundensis (Prokaryotes > Bacteria > other Gammaproteobacteria > Pseudomonas)
Projected from a reference pathway through KEGG orthologs, so not all of it need apply to this organism.
Class: Metabolism > Carbohydrate metabolism

Reactions:
UDP-glucose => UDP-glucuronate. UDP-glucose + H2O + 2 NAD+ <=> UDP-glucuronate + 2 NADH + 2 H+ (R00286, EC 1.1.1.22). Catalysed by UDPglucose 6-dehydrogenase: AA042_19865.
2,5-Dioxopentanoate <=> 2-Oxoglutarate. 2,5-Dioxopentanoate + NADP+ + H2O <=> 2-Oxoglutarate + NADPH + H+ (R00264, EC 1.2.1.26). Catalysed by 2,5-dioxopentanoate dehydrogenase: AA042_19605.
L-Arabinonate <=> 2-Dehydro-3-deoxy-L-arabinonate. L-Arabinonate <=> 2-Dehydro-3-deoxy-L-arabinonate + H2O (R02522, EC 4.2.1.25). Catalysed by L-arabonate dehydrase: AA042_19590.
